Adenosylcobalamin biosynthesis in Sphingomonas cavernae

Class: Cofactor biosynthesis. Proteins placed by automatic annotation (unreviewed entries).

Sub-pathway: adenosylcobalamin from cob(II)yrinate a,c-diamide
Step 2 of 7: corrinoid adenosyltransferase (EC 2.5.1.17). Genes: cobO (D3876_10995, A0A418WL41), D3876_06160 (A0A418WRN5)
  2 cob(II)alamin + reduced [electron-transfer flavoprotein] + 2 ATP = 2 adenosylcob(III)alamin + 2 triphosphate + oxidized [electron-transfer flavoprotein] + 3 H(+) [RHEA:28671]
  2 cob(II)yrinate a,c diamide + reduced [electron-transfer flavoprotein] + 2 ATP = 2 adenosylcob(III)yrinate a,c-diamide + 2 triphosphate + oxidized [electron-transfer flavoprotein] + 3 H(+) [RHEA:11528]
Step 5 of 7: adenosylcobinamide-phosphate guanylyltransferase (EC 2.7.7.62); adenosylcobinamide kinase (EC 2.7.1.156). Genes: D3876_10920 (A0A418WKZ1)
  adenosylcob(III)inamide phosphate + GTP + H(+) = adenosylcob(III)inamide-GDP + diphosphate [RHEA:22712]
  adenosylcob(III)inamide + ATP = adenosylcob(III)inamide phosphate + ADP + H(+) [RHEA:15769]
  adenosylcob(III)inamide + GTP = adenosylcob(III)inamide phosphate + GDP + H(+) [RHEA:15765]
Step 7 of 7: adenosylcobinamide-GDP ribazoletransferase (EC 2.7.8.26). Genes: cobS (D3876_10940, A0A418WL25)
  alpha-ribazole 5'-phosphate + adenosylcob(III)inamide-GDP = adenosylcob(III)alamin 5'-phosphate + GMP + H(+) [RHEA:23560]
  alpha-ribazole + adenosylcob(III)inamide-GDP = adenosylcob(III)alamin + GMP + H(+) [RHEA:16049]

Not placed at a step:
Member: threonine-phosphate decarboxylase (EC 4.1.1.81). Genes: D3876_10925 (A0A418WL83)
  O-phospho-L-threonine + H(+) = (R)-1-aminopropan-2-yl phosphate + CO2 [RHEA:11492]
Other members. Genes: cobQ (D3876_10935, A0A418WL02), cobD (D3876_10930, A0A418WL08)
